A KEGG organism pathway
Organism: Serratia odorifera (Prokaryotes > Bacteria > Enterobacteria > Serratia)
Genes are placed on KEGG's reference pathway by orthology. The organism may not use every step.

[Reaction sequence 1 (genes listed for only part of it)]
1) L-Glutamate => 4-Aminobutanoate. Reaction R00261. No gene is listed for this step.
2) 4-Aminobutanoate <=> Succinate semialdehyde. 4-Aminobutanoate + 2-Oxoglutarate <=> Succinate semialdehyde + L-Glutamate (R01648, EC 2.6.1.19). Catalysed by 4-aminobutyrate aminotransferase: puuE_2 (NCTC11214_02368); 4-aminobutyrate aminotransferase / (S)-3-amino-2-methylpropionate transaminase / 5-aminovalerate transaminase: gabT (NCTC11214_04466).
3) Succinate semialdehyde => Succinate. Succinate semialdehyde + NAD+ + H2O <=> Succinate + NADH + H+ (R00713, EC 1.2.1.16). Catalysed by succinate-semialdehyde dehydrogenase / glutarate-semialdehyde dehydrogenase: gabD_1 (NCTC11214_02280), gabD_2 (NCTC11214_02369), gabD_3 (NCTC11214_04374), gabD_4 (NCTC11214_04375), gabD_5 (NCTC11214_04453), sad (NCTC11214_05554). Alternatively: Succinate semialdehyde + NADP+ + H2O <=> Succinate + NADPH + H+ (R00714, EC 1.2.1.16, 1.2.1.79). Catalysed by succinate-semialdehyde dehydrogenase / glutarate-semialdehyde dehydrogenase: gabD_1, gabD_2, gabD_3, gabD_4, gabD_5, sad.

[Further reactions]
Succinate <=> Fumarate. Quinone + Succinate <=> Hydroquinone + Fumarate (R02164, EC 1.3.5.1). Catalysed by succinate dehydrogenase flavoprotein subunit: sdhA (NCTC11214_05648); succinate dehydrogenase iron-sulfur subunit: sdhB (NCTC11214_05647); succinate dehydrogenase cytochrome b subunit: sdhC (NCTC11214_05650); succinate dehydrogenase membrane anchor subunit: sdhD (NCTC11214_05649); succinate dehydrogenase flavoprotein subunit: frdA (NCTC11214_01188); succinate dehydrogenase iron-sulfur subunit: frdB (NCTC11214_01189); succinate dehydrogenase subunit C: frdC (NCTC11214_01190); succinate dehydrogenase subunit D: frdD (NCTC11214_01191).
(R)-Malate <=> Pyruvate. (R)-Malate + NAD+ <=> Pyruvate + CO2 + NADH + H+ (R00215, EC 1.1.1.83). Catalysed by tartrate dehydrogenase/decarboxylase / D-malate dehydrogenase: dmlA (NCTC11214_02685).
Pyruvate => Acetyl-CoA. Acetyl-CoA + Formate <=> CoA + Pyruvate (R00212, EC 2.3.1.54). Catalysed by formate C-acetyltransferase: pflB (NCTC11214_05181).
Pyruvate => (S)-2-Acetolactate. (S)-2-Acetolactate + CO2 <=> 2 Pyruvate (R00226, EC 2.2.1.6). Catalysed by acetolactate synthase I/II/III large subunit: ilvI (NCTC11214_00778), ilvB_1 (NCTC11214_00800), ilvG (NCTC11214_01482), ilvB_2 (NCTC11214_02677), budB (NCTC11214_03232), ilvB_3 (NCTC11214_03392); acetolactate synthase I/III small subunit: ilvH (NCTC11214_00777), ilvN (NCTC11214_00801); acetolactate synthase II small subunit: ilvM (NCTC11214_01481).
(S)-2-Acetolactate => (R)-Acetoin. (S)-2-Acetolactate <=> (R)-Acetoin + CO2 (R02948, EC 4.1.1.5). Catalysed by acetolactate decarboxylase: aldC (NCTC11214_03230), aldB_1 (NCTC11214_03231).
Diacetyl => (S)-Acetoin. Diacetyl + NADH + H+ <=> (S)-Acetoin + NAD+ (R09078, EC 1.1.1.304). Catalysed by meso-butanediol dehydrogenase / (S,S)-butanediol dehydrogenase / diacetyl reductase: cpnA (NCTC11214_04763).
(S)-Acetoin <=> (S,S)-Butane-2,3-diol. (S,S)-Butane-2,3-diol + NAD+ <=> (S)-Acetoin + NADH + H+ (R03707, EC 1.1.1.76). Catalysed by meso-butanediol dehydrogenase / (S,S)-butanediol dehydrogenase / diacetyl reductase: cpnA.
Pyruvate => Acetyl-CoA. 2 Reduced ferredoxin + Acetyl-CoA + CO2 + 2 H+ <=> 2 Oxidized ferredoxin + Pyruvate + CoA (R01196, EC 1.2.7.1). Catalysed by pyruvate-ferredoxin/flavodoxin oxidoreductase: porA (NCTC11214_04289).
Butanal => Butanoyl-CoA. Butanal + CoA + NAD+ <=> Butanoyl-CoA + NADH + H+ (R01172, EC 1.2.1.10). Catalysed by acetaldehyde dehydrogenase / alcohol dehydrogenase: adhE_1 (NCTC11214_04181).
Crotonoyl-CoA => Butanoyl-CoA. Butanoyl-CoA + NAD+ <=> Crotonoyl-CoA + NADH + H+ (R01171, EC 1.3.1.44). Catalysed by enoyl-[acyl-carrier protein] reductase / trans-2-enoyl-CoA reductase (NAD+): NCTC11214_04318.
Crotonoyl-CoA <=> (S)-3-Hydroxybutanoyl-CoA. (S)-3-Hydroxybutanoyl-CoA <=> Crotonoyl-CoA + H2O (R03026, EC 4.2.1.17). Catalysed by enoyl-CoA hydratase: echA8 (NCTC11214_03719); 3-hydroxyacyl-CoA dehydrogenase / enoyl-CoA hydratase / 3-hydroxybutyryl-CoA epimerase: fadJ (NCTC11214_03297); 3-hydroxyacyl-CoA dehydrogenase / enoyl-CoA hydratase / 3-hydroxybutyryl-CoA epimerase / enoyl-CoA isomerase: fadB_2 (NCTC11214_02057).
(S)-3-Hydroxybutanoyl-CoA <=> Acetoacetyl-CoA. (S)-3-Hydroxybutanoyl-CoA + NAD+ <=> Acetoacetyl-CoA + NADH + H+ (R01975, EC 1.1.1.35). Catalysed by 3-hydroxyacyl-CoA dehydrogenase / enoyl-CoA hydratase / 3-hydroxybutyryl-CoA epimerase: fadJ; 3-hydroxyacyl-CoA dehydrogenase / enoyl-CoA hydratase / 3-hydroxybutyryl-CoA epimerase / enoyl-CoA isomerase: fadB_2.
(S)-3-Hydroxybutanoyl-CoA <=> Acetoacetyl-CoA. (S)-3-Hydroxybutanoyl-CoA + NADP+ <=> Acetoacetyl-CoA + NADPH + H+ (R01976, EC 1.1.1.157). Catalysed by 3-hydroxybutyryl-CoA dehydrogenase: paaH_1 (NCTC11214_03715).
(S)-3-Hydroxybutanoyl-CoA <=> (R)-3-Hydroxybutanoyl-CoA (R03276, EC 5.1.2.3). Catalysed by 3-hydroxyacyl-CoA dehydrogenase / enoyl-CoA hydratase / 3-hydroxybutyryl-CoA epimerase: fadJ; 3-hydroxyacyl-CoA dehydrogenase / enoyl-CoA hydratase / 3-hydroxybutyryl-CoA epimerase / enoyl-CoA isomerase: fadB_2.
Maleic acid <=> Fumarate (R01087, EC 5.2.1.1). Catalysed by maleate isomerase: NCTC11214_04491.
meso-2,3-Butanediol <=> (R)-Acetoin. meso-2,3-Butanediol + NAD+ <=> (R)-Acetoin + NADH + H+ (R10505, EC 1.1.1.-). Catalysed by meso-butanediol dehydrogenase / (S,S)-butanediol dehydrogenase / diacetyl reductase: cpnA.

This pathway is Butanoate metabolism - Serratia odorifera.
KEGG pathway sof00650
Class: Metabolism > Carbohydrate metabolism
